A KEGG organism pathway
Organism: Candidatus Caldarchaeum subterraneum (Prokaryotes > Archaea > Nitrososphaerota > Caldarchaeum)
Projected from a reference pathway through KEGG orthologs, so not all of it need apply to this organism.

Reaction sequence 1 (genes listed for only part of it):
(1) Lycopene => Dihydroisopentenyldehydrorhodopin. Dimethylallyl diphosphate + Lycopene + H2O <=> Dihydroisopentenyldehydrorhodopin + Diphosphate (R12285, EC 2.5.1.150). Catalysed by lycopene elongase/hydratase (dihydrobisanhydrobacterioruberin-forming): CSUB_C0584.
(2) Dihydroisopentenyldehydrorhodopin => Isopentenyldehydrorhodopin. Dihydroisopentenyldehydrorhodopin + Acceptor <=> Isopentenyldehydrorhodopin + Reduced acceptor (R12708, EC 1.3.99.37). Catalysed by 1-hydroxy-2-isopentenylcarotenoid 3,4-desaturase: CSUB_C0582.
(3) Isopentenyldehydrorhodopin => Dihydrobisanhydrobacterioruberin. Dimethylallyl diphosphate + Isopentenyldehydrorhodopin + H2O <=> Dihydrobisanhydrobacterioruberin + Diphosphate (R12286, EC 2.5.1.150). Catalysed by lycopene elongase/hydratase (dihydrobisanhydrobacterioruberin-forming): CSUB_C0584.
(4) Dihydrobisanhydrobacterioruberin => Bisanhydrobacterioruberin. Dihydrobisanhydrobacterioruberin + Acceptor <=> Bisanhydrobacterioruberin + Reduced acceptor (R12709, EC 1.3.99.37). Catalysed by 1-hydroxy-2-isopentenylcarotenoid 3,4-desaturase: CSUB_C0582.
(5) Bisanhydrobacterioruberin => Monoanhydrobacterioruberin. Reaction R12712. No gene is listed for this step.
(6) Monoanhydrobacterioruberin => Bacterioruberin. Reaction R12711. No gene is listed for this step.

Further reactions:
  Geranylgeranyl diphosphate => Prephytoene diphosphate. 2 Geranylgeranyl diphosphate <=> Diphosphate + Prephytoene diphosphate (R02065, EC 2.5.1.32). Catalysed by 15-cis-phytoene synthase: CSUB_C0583.
  Prephytoene diphosphate => 15-cis-Phytoene. Prephytoene diphosphate <=> Diphosphate + 15-cis-Phytoene (R04218, EC 2.5.1.32). Catalysed by 15-cis-phytoene synthase: CSUB_C0583.
  Prephytoene diphosphate => 15-cis-Phytoene. Prephytoene diphosphate <=> all-trans-Phytoene + Diphosphate (R07270, EC 2.5.1.32). Catalysed by 15-cis-phytoene synthase: CSUB_C0583.

Compounds on the reference map, across all species:
Geranylgeranyl diphosphate; trans,trans-Farnesyl diphosphate; beta-Carotene; Prephytoene diphosphate; Presqualene diphosphate; all-trans-Phytoene; all-trans-Phytofluene; 15-cis-Phytoene; all-trans-zeta-Carotene; all-trans-Neurosporene; Lycopene; alpha-Carotene; beta-Zeacarotene; gamma-Carotene; Abscisate; Zeaxanthin; Antheraxanthin; Astaxanthin; Canthaxanthin; Capsanthin; Capsorubin; delta-Carotene; Zeinoxanthin; beta-Cryptoxanthin; Echinenone; Lutein; Neoxanthin; Neurosporaxanthin; Torulene; Violaxanthin; Strigol; Phaseic acid; 9'-cis-Neoxanthin; 9-cis-Violaxanthin; Xanthoxin; Xanthoxic acid; Abscisic aldehyde; Abscisic alcohol; 8'-Hydroxyabscisate; 9,9'-dicis-zeta-Carotene; 7,9,7',9'-tetracis-Lycopene; 1'-Hydroxy-gamma-carotene; 1'-Hydroxytorulene; 1'-Hydroxy-gamma-carotene glucoside; 1'-Hydroxy-gamma-carotene glucoside ester; 3,4-Dehydrolycopene; 3,4-Dehydrorhodopin; Anhydrorhodovibrin; Rhodovibrin; Hydroxyspirilloxanthin; Spirilloxanthin; 2-Ketospirilloxanthin; 2,2'-Diketospirilloxanthin; 3,4-Dihydroanhydrorhodovibrin; 3',4'-Dihydrorhodovibrin; 3,4,3',4'-Tetrahydrospirilloxanthin; Chloroxanthin; 3,4-Dihydrospheroidene; Demethylspheroidene; Spheroidene; Hydroxyspheroidene; Spheroidenone; Hydroxyspheroidenone; Chlorobactene; Hydroxychlorobactene; Hydroxychlorobactene glucoside; Hydroxychlorobactene glucoside ester; (2'S)-Deoxymyxol 2'-(2,4-di-O-methyl-alpha-L-fucoside); (3R,2'S)-Myxol 2'-(2,4-di-O-methyl-alpha-L-fucoside); (2'S)-Deoxymyxol 2'-alpha-L-fucoside; (3R,2'S)-Myxol 2'-alpha-L-fucoside; (3S,2'S)-4-Ketomyxol 2'-alpha-L-fucoside; Isorenieratene; 3'-Hydroxyechinenone; 3-Hydroxyechinenone; Phoenicoxanthin; Adonixanthin; Zeaxanthin diglucoside; Abscisic acid glucose ester; Dihydrophaseic acid; alpha-Cryptoxanthin; Thermocryptoxanthin; Thermozeaxanthin; Thermobiszeaxanthin; 4,4'-Diapophytoene; 4,4'-Diaponeurosporene; 4,4'-Diaponeurosporenic acid; Glucosyl-4,4'-diaponeurosporenoate; Staphyloxanthin; Rhodopinal; Rhodopinal glucoside; (2S,2'S)-Oscillol; (2S,2'S)-Oscillol 2,2'-di(alpha-L-fucoside); epsilon-Carotene; R.g.-Keto I; R.g.-Keto III; Thiothece-474; Okenone; Caloxanthin; Nostoxanthin; 7,8-Dihydro-beta-carotene; beta-Isorenieratene; Astaxanthin diester; Strigolactone ABC-rings; 5-Deoxystrigol; 7,9,9'-tricis-Neurosporene; 9,15,9'-tricis-zeta-Carotene; 15,9'-dicis-Phytofluene; 1-Hydroxy-1,2-dihydrolycopene; 4,4'-Diapolycopene; 4,4'-Diapolycopenedial; 4,4'-Diaponeurosporen-4-al; 4'-Apo-beta,psi-caroten-4'-al; 9-cis-beta-Carotene; 9-cis-10'-Apo-beta-carotenal; Carlactone; 4,4'-Diapolycopene-4,4'-dioate; Dihydroisopentenyldehydrorhodopin; Isopentenyldehydrorhodopin; Dihydrobisanhydrobacterioruberin; 1'-Hydroxy-1',2'-dihydro-beta,psi-caroten-4'-one; Bisanhydrobacterioruberin; Monoanhydrobacterioruberin; Bacterioruberin; Sorgomol; (11R)-Carlactonoic acid; (11R)-Methyl carlactonoate; (11R)-Hydroxymethyl carlactonoate

This pathway is Carotenoid biosynthesis - Candidatus Caldarchaeum subterraneum.
KEGG pathway csu00906
Class: Metabolism > Metabolism of terpenoids and polyketides

Related pathways:
  Terpenoid backbone biosynthesis
